# Glyma.07G243300 targets

Organism: Glycine max
Source: PlantRegMap
Method: promoter motif matches that lie in conserved elements or pass the FunTFBS conservation filter

Targets with a functional binding site (FunTFBS) (7):
Glyma.01G006000 Glyma.01G133200 Glyma.05G024800 Glyma.07G113900 Glyma.14G185000 Glyma.15G237300 Glyma.18G078700

Targets with a motif in a conserved element (58):
Glyma.01G022500, Glyma.01G047300, Glyma.01G105400, Glyma.01G150100, Glyma.01G183700, Glyma.02G011200, Glyma.02G107700, Glyma.02G245600, Glyma.02G295300, Glyma.03G034300, Glyma.03G041600, Glyma.03G136500, Glyma.03G159800, Glyma.03G224200, Glyma.03G241800, Glyma.04G140300, Glyma.04G253200, Glyma.05G032700, Glyma.05G241600, Glyma.06G097800, Glyma.06G139500, Glyma.07G022800, Glyma.07G248200, Glyma.08G057900, Glyma.08G347800,
Glyma.08G351100, Glyma.09G010600, Glyma.09G073000, Glyma.09G155300, Glyma.09G199800, Glyma.09G211400, Glyma.10G011800, Glyma.10G254500, Glyma.10G264700, Glyma.11G058600, Glyma.11G236800, Glyma.12G046300, Glyma.12G135700, Glyma.12G144900, Glyma.12G227700, Glyma.13G104200, Glyma.13G124600, Glyma.14G012600, Glyma.14G018100, Glyma.14G086300, Glyma.14G137500, Glyma.15G110900, Glyma.16G044400, Glyma.17G027400, Glyma.17G080300,
Glyma.17G244700, Glyma.18G040500, Glyma.18G159100, Glyma.18G219500, Glyma.19G138700, Glyma.20G032100, Glyma.20G137000, Glyma.20G238900
